Pathway: Lysine biosynthesis - Haloplanus ruber MBLA0145
KEGG pathway hrl00300
Organism: Haloplanus ruber MBLA0145
Derived from the reference map by orthology, which does not show that the pathway is active here.
Only part of this genome's gene assignments is listed here.
Class: Metabolism > Amino acid metabolism

[Reactions]
(2S,4S)-4-Hydroxy-2,3,4,5-tetrahydrodipicolinate => 2,3,4,5-Tetrahydrodipicolinate. 2,3,4,5-Tetrahydrodipicolinate + NAD+ + H2O <=> (2S,4S)-4-Hydroxy-2,3,4,5-tetrahydrodipicolinate + NADH + H+ (R04198, EC 1.17.1.8). Catalysed by 4-hydroxy-tetrahydrodipicolinate reductase: dapB (ACOZ4L_14370).
(2S,4S)-4-Hydroxy-2,3,4,5-tetrahydrodipicolinate => 2,3,4,5-Tetrahydrodipicolinate. 2,3,4,5-Tetrahydrodipicolinate + NADP+ + H2O <=> (2S,4S)-4-Hydroxy-2,3,4,5-tetrahydrodipicolinate + NADPH + H+ (R04199, EC 1.17.1.8). Catalysed by 4-hydroxy-tetrahydrodipicolinate reductase: dapB.
LL-2,6-Diaminoheptanedioate <=> meso-2,6-Diaminoheptanedioate (R02735, EC 5.1.1.7). Catalysed by diaminopimelate epimerase: dapF (ACOZ4L_14355).
